Organism: Homo sapiens

Predicted complexes listed under this subunit:
- DLAT, OCIAD2, MMGT1, [this subunit], ACAD9 [Havugimana2012]

Subunit: MRPL1